RNA processing > pre-mRNA splicing > U1/U2/U4/U5-associated Sm accessory ribonucleoprotein complex > component Sm-D1
Selaginella moellendorffii, MapMan bin assignment (PLAZA 5.0)

Identifier: 16.2.2.2
Parent bin: RNA processing > pre-mRNA splicing > U1/U2/U4/U5-associated Sm accessory ribonucleoprotein complex

Genes assigned to this bin (1):
- SMO118G0358
